Pathway: Biosynthesis of various antibiotics - Paenibacillus chitinolyticus
KEGG pathway pchi00998
Organism: Paenibacillus chitinolyticus (Prokaryotes > Bacteria > Bacilli > Paenibacillus)
The steps and any description are KEGG's general ones. This genome's genes are matched to them by orthology.
Class: Metabolism > Biosynthesis of other secondary metabolites

[Kanosamine biosynthesis, glucose-6P => kanosamine (module M00877, complete in this genome)]
1. D-Glucose 6-phosphate => 3-Dehydro-D-glucose 6-phosphate. D-Glucose 6-phosphate + NAD+ <=> 3-Dehydro-D-glucose 6-phosphate + NADH + H+ (R10519, EC 1.1.1.361). Catalysed by glucose-6-phosphate 3-dehydrogenase: PC41400_15400.
2. 3-Dehydro-D-glucose 6-phosphate => Kanosamine 6-phosphate. Kanosamine 6-phosphate + 2-Oxoglutarate <=> 3-Dehydro-D-glucose 6-phosphate + L-Glutamate (R10698, EC 2.6.1.104). Catalysed by 3-dehydro-glucose-6-phosphate---glutamate transaminase: PC41400_15410.
3. Kanosamine 6-phosphate => Kanosamine. Kanosamine 6-phosphate + H2O <=> Kanosamine + Orthophosphate (R10547, EC 3.1.3.92). Catalysed by kanosamine-6-phosphate phosphatase: PC41400_15405.

[Further reactions]
Anthraniloyl-CoA => 2-Methylquinolin-4-ol. Anthraniloyl-CoA + 2 Malonyl-CoA <=> 2-Methylquinolin-4-ol + 3 CO2 + 3 CoA (R12049, EC 2.3.1.-). Catalysed by acyl carrier protein: PC41400_06535, PC41400_06640, PC41400_07740, PC41400_17040, PC41400_21890.
Phosphoenolpyruvate <=> 3-Phosphonopyruvate (R00661, EC 5.4.2.9). Catalysed by phosphoenolpyruvate phosphomutase: aepX (PC41400_18315).
3-Phosphonopyruvate => Phosphonoacetaldehyde. 3-Phosphonopyruvate <=> Phosphonoacetaldehyde + CO2 (R04053, EC 4.1.1.82). Catalysed by phosphonopyruvate decarboxylase: aepY (PC41400_18310).

[Modules complete in this genome]
Kanosamine biosynthesis, glucose-6P => kanosamine (M00877)
